One subsystem of EMBL GEMs Hymenobacter psychrotolerans DSM 18569, a genome-scale metabolic model of Hymenobacter psychrotolerans DSM 18569: 23 reactions and 18 genes.
The model file names no subsystems; reactions are grouped by the subsystem or pathway that their identifiers have in BiGG, VMH, KEGG or MetaCyc, so a group may be only a fragment of its pathway.

- L-Aspartate + GTP + IMP → N6-(1,2-Dicarboxyethyl)-AMP + GDP + 2 H+ + Phosphate in the cytosol. Adenylosuccinate synthase (EC 6.3.4.4), encoded by WP_073283773.1.
- N6-(1,2-Dicarboxyethyl)-AMP ⇌ AMP + Fumarate in the cytosol. Adenylsuccinate lyase (EC 4.3.2.2), encoded by WP_073284224.1.
- (S)-2-[5-Amino-1-(5-phospho-D-ribosyl)imidazole-4-carboxamido]succinate ⇌ 5-Amino-1-(5-Phospho-D-ribosyl)imidazole-4-carboxamide + Fumarate in the cytosol. Adenylosuccinate lyase (EC 4.3.2.2), encoded by WP_073284224.1.
- 10-Formyltetrahydrofolate + 5-Amino-1-(5-Phospho-D-ribosyl)imidazole-4-carboxamide ⇌ 5-Formamido-1-(5-phospho-D-ribosyl)imidazole-4-carboxamide + 5,6,7,8-Tetrahydrofolate in the cytosol. Phosphoribosylaminoimidazolecarboxamide formyltransferase (EC 2.1.2.3), encoded by WP_073284917.1.
- H2O + IMP ⇌ 5-Formamido-1-(5-phospho-D-ribosyl)imidazole-4-carboxamide in the cytosol. IMP cyclohydrolase (EC 3.5.4.10), encoded by WP_073284917.1.
- 10-Formyltetrahydrofolate + N1-(5-Phospho-D-ribosyl)glycinamide ⇌ N2-Formyl-N1-(5-phospho-D-ribosyl)glycinamide + H+ + 5,6,7,8-Tetrahydrofolate in the cytosol. Phosphoribosylglycinamide formyltransferase (EC 2.1.2.2), encoded by WP_084549090.1.
- ATP + N2-Formyl-N1-(5-phospho-D-ribosyl)glycinamide + L-Glutamine + H2O → ADP + 2-(Formamido)-N1-(5-phospho-D-ribosyl)acetamidine + L-Glutamate + H+ + Phosphate in the cytosol. Phosphoribosylformylglycinamidine synthase (EC 6.3.5.3), encoded by WP_073286872.1 and WP_084549091.1.
- ATP + 2-(Formamido)-N1-(5-phospho-D-ribosyl)acetamidine → ADP + 5-amino-1-(5-phospho-D-ribosyl)imidazole + 2 H+ + Phosphate in the cytosol. Phosphoribosylaminoimidazole synthase (EC 6.3.3.1), encoded by WP_073286856.1.
- L-Aspartate + Carbamoyl phosphate → N-Carbamoyl-L-aspartate + H+ + Phosphate in the cytosol. Aspartate carbamoyltransferase (EC 2.1.3.2), encoded by WP_073286411.1.
- (S)-Dihydroorotate + H2O ⇌ N-Carbamoyl-L-aspartate + H+ in the cytosol. Dihydroorotase (EC 3.5.2.3), encoded by WP_073286411.1.
- ATP + L-Glutamine + H2O + UTP → ADP + CTP + L-Glutamate + 2 H+ + Phosphate in the cytosol. CTP synthase (glutamine) (EC 6.3.4.2), encoded by WP_073283793.1.
- (S)-Dihydroorotate + Ubiquinone-8 → Orotate + Ubiquinol-8 in the cytosol. Dihydoorotic acid dehydrogenase (quinone8), encoded by WP_073285035.1.
- Orotidine 5'-phosphate + Diphosphate ⇌ Orotate + 5-Phospho-alpha-D-ribose 1-diphosphate in the cytosol. Orotate phosphoribosyltransferase (EC 2.4.2.10), encoded by WP_084549092.1.
- L-Glutamine + H2O + 5-Phospho-alpha-D-ribose 1-diphosphate → L-Glutamate + Diphosphate + 5-Phospho-beta-D-ribosylamine in the cytosol. Glutamine phosphoribosyldiphosphate amidotransferase (EC 2.4.2.14), encoded by WP_073286861.1.
- ATP + Glycine + 5-Phospho-beta-D-ribosylamine ⇌ ADP + N1-(5-Phospho-D-ribosyl)glycinamide + H+ + Phosphate in the cytosol. Phosphoribosylglycinamide synthase (EC 6.3.4.13), encoded by WP_073286864.1.
- (S)-Dihydroorotate + Menaquinone 8 → Menaquinol 8 + Orotate in the cytosol. Dihydroorotic acid (menaquinone-8), encoded by WP_073285035.1.
- (S)-Dihydroorotate + O2 → Hydrogen peroxide + Orotate in the cytosol. Dihydoorotic acid dehydrogenase  irreversible (EC 1.3.99.11), encoded by WP_073285035.1.
- H2O + IMP + NAD+ → H+ + NADH + Xanthosine 5'-phosphate in the cytosol. IMP dehydrogenase (EC 1.1.1.205), encoded by WP_073281373.1.
- ATP + Ammonium + Xanthosine 5'-phosphate → AMP + GMP + 2 H+ + Diphosphate in the cytosol. GMP synthase (EC 6.3.5.2), encoded by WP_073282664.1.
- DATP + GMP ⇌ DADP + GDP in the cytosol. Guanylate kinase  GMPdATP (EC 2.7.4.8), encoded by WP_073281261.1.
- ATP + L-Glutamine + H2O + Xanthosine 5'-phosphate → AMP + L-Glutamate + GMP + 2 H+ + Diphosphate in the cytosol. GMP synthase (EC 6.3.5.2), encoded by WP_073282664.1.
- H+ + Orotidine 5'-phosphate → CO2 + UMP in the cytosol. Orotidine-5'-phosphate decarboxylase (EC 4.1.1.23), encoded by WP_073286874.1.
- 5-amino-1-(5-phospho-D-ribosyl)imidazole-4-carboxylate + L-Aspartate + ATP → (S)-2-[5-Amino-1-(5-phospho-D-ribosyl)imidazole-4-carboxamido]succinate + ADP + H+ + Phosphate in the cytosol. Phosphoribosylaminoimidazolesuccinocarboxamide synthase (EC 6.3.2.6), encoded by WP_073286869.1.

Genes: WP_073284224.1, WP_073283773.1, WP_073284917.1, WP_073286411.1, WP_073283793.1, WP_073285035.1, WP_084549090.1, WP_073281261.1, WP_073286861.1, WP_073282664.1, WP_073281373.1, WP_073286874.1, WP_084549092.1, WP_073286864.1, WP_073286856.1, WP_073286869.1, WP_073286872.1, WP_084549091.1

Subsystem: Purine and Pyrimidine Biosynthesis